Aminobenzoate degradation in Gardnerella sp. DNF01162
Subsystem of 1973155.3 (emmamglass/bacterialvaginosis_interactions), a genome-scale metabolic model of Gardnerella sp. DNF01162. It holds 4 reactions and 4 genes.
The model file names no subsystems; reactions are grouped by the subsystem or pathway that their identifiers have in BiGG, VMH, KEGG or MetaCyc, so a group may be only a fragment of its pathway.
Identifiers like vei:Veis_0353 are KEGG genes, often of other species, which seem to stand in for this genome's matching genes.

- Nitrobenzol + NADPH + H+ <=> Nitrosobenzene + H2O + NADP in the cytosol. nitrosobenzene:NADP+ oxidoreductase (EC 1.7.1.-), encoded by ag:AAK26512.
- NADPH + H+ + Nitrosobenzene <=> N-Hydroxyarylamine + NADP in the cytosol. hydroxylaminobenzene:NADP+ oxidoreductase (EC 1.7.1.-), encoded by ag:AAK26512.
- Benzamide + H2O => NH3 + Benzoate in the cytosol. Acylamide aminohydrolase (EC 3.5.1.4), encoded by vei:Veis_0353 or lagg:B0E33_10030.
- Vanillin + H2O + NAD <=> Vanillate + NADH + 2 H+ in the cytosol. vanillin:NAD oxidoreductase (EC 1.2.1.67), encoded by phr:C6569_00880.

Genes: ag:AAK26512, vei:Veis_0353, lagg:B0E33_10030, phr:C6569_00880